NADH dehydrogenase in Acidiphilium multivorum AIU301

Genome GCF_000202835.1 (Alphaproteobacteria); 15 of 15 orthologous groups present.

- NuoB, NADH:ubiquinone oxidoreductase 20 kD subunit (chain B) or related Fe-S oxidoreductase (COG0377; EC 7.1.1.2): ACMV_RS03835 (WP_013639612.1, 231 aa), ACMV_RS04785 (WP_007422414.1, 186 aa)
  a ubiquinone + NADH + 5 H(+)(in) = a ubiquinol + NAD(+) + 4 H(+)(out)
- NuoD, NADH:ubiquinone oxidoreductase 49 kD subunit (chain D) (COG0649; EC 7.1.1.2): ACMV_RS03840 (WP_013639613.1, 592 aa), ACMV_RS04775 (WP_011941872.1, 406 aa)
  a ubiquinone + NADH + 5 H(+)(in) = a ubiquinol + NAD(+) + 4 H(+)(out)
- NuoK, NADH:ubiquinone oxidoreductase subunit 11 or 4L (chain K) (COG0713; EC 7.1.1.2): ACMV_RS03875 (WP_007423368.1, 102 aa), ACMV_RS04740 (WP_011941875.1, 103 aa)
  a ubiquinone + NADH + 5 H(+)(in) = a ubiquinol + NAD(+) + 4 H(+)(out)
- NuoA, NADH:ubiquinone oxidoreductase subunit 3 (chain A) (COG0838; EC 7.1.1.2): ACMV_RS03830 (WP_013639611.1, 132 aa), ACMV_RS04790 (WP_007422415.1, 121 aa)
  a ubiquinone + NADH + 5 H(+)(in) = a ubiquinol + NAD(+) + 4 H(+)(out)
- NuoJ, NADH:ubiquinone oxidoreductase subunit 6 (chain J) (COG0839; EC 7.1.1.2): ACMV_RS03870 (WP_013639617.1, 166 aa), ACMV_RS04745 (WP_013639706.1, 216 aa)
  a ubiquinone + NADH + 5 H(+)(in) = a ubiquinol + NAD(+) + 4 H(+)(out)
- NuoC, NADH:ubiquinone oxidoreductase 27 kD subunit (chain C) (COG0852; EC 7.1.1.2): ACMV_RS03355 (WP_041664633.1, 476 aa), ACMV_RS03840 (WP_013639613.1, 592 aa), ACMV_RS04780 (WP_007422413.1, 213 aa)
  a ubiquinone + NADH + 5 H(+)(in) = a ubiquinol + NAD(+) + 4 H(+)(out)
- NuoH, NADH:ubiquinone oxidoreductase subunit 1 (chain H) (COG1005; EC 7.1.1.2): ACMV_RS03860 (WP_041664638.1, 323 aa), ACMV_RS04755 (WP_013639707.1, 338 aa)
  a ubiquinone + NADH + 5 H(+)(in) = a ubiquinol + NAD(+) + 4 H(+)(out)
- NuoN, NADH:ubiquinone oxidoreductase subunit 2 (chain N) (COG1007; EC 7.1.1.2): ACMV_RS03890 (WP_011941994.1, 486 aa), ACMV_RS04725 (WP_011941877.1, 478 aa)
  a ubiquinone + NADH + 5 H(+)(in) = a ubiquinol + NAD(+) + 4 H(+)(out)
- NuoM, NADH:ubiquinone oxidoreductase subunit 4 (chain M) (COG1008; EC 7.1.1.2): ACMV_RS03885 (WP_013639619.1, 505 aa), ACMV_RS04730 (WP_013639704.1, 505 aa)
  a ubiquinone + NADH + 5 H(+)(in) = a ubiquinol + NAD(+) + 4 H(+)(out)
- NuoL, Membrane H+-translocase/NADH:ubiquinone oxidoreductase subunit 5 (chain L)/Multisubunit Na+/H+ antiporter, MnhA subunit (COG1009; EC 7.1.1.2): ACMV_RS03880 (WP_013639618.1, 618 aa), ACMV_RS04735 (WP_013639705.1, 642 aa), ACMV_RS12755 (WP_013640663.1, 519 aa)
  a ubiquinone + NADH + 5 H(+)(in) = a ubiquinol + NAD(+) + 4 H(+)(out)
- NuoG, NADH dehydrogenase/NADH:ubiquinone oxidoreductase 75 kD subunit (chain G) (COG1034; EC 7.1.1.2): ACMV_RS03855 (WP_013639615.1, 902 aa), ACMV_RS04760 (WP_013639708.1, 686 aa)
  a ubiquinone + NADH + 5 H(+)(in) = a ubiquinol + NAD(+) + 4 H(+)(out)
- NuoI, Formate hydrogenlyase subunit 6/NADH:ubiquinone oxidoreductase 23 kD subunit (chain I) (COG1143; EC 7.1.1.2): ACMV_RS03360 (WP_011941640.1, 264 aa), ACMV_RS03865 (WP_007423370.1, 170 aa), ACMV_RS04750 (WP_035186180.1, 162 aa)
  a ubiquinone + NADH + 5 H(+)(in) = a ubiquinol + NAD(+) + 4 H(+)(out)
- NuoF, NADH:ubiquinone oxidoreductase, NADH-binding 51 kD subunit (chain F) (COG1894; EC 7.1.1.2): ACMV_RS03850 (WP_013639614.1, 434 aa), ACMV_RS04765 (WP_007422410.1, 431 aa), ACMV_RS05295 (WP_007422849.1, 516 aa)
  a ubiquinone + NADH + 5 H(+)(in) = a ubiquinol + NAD(+) + 4 H(+)(out)
- NuoE, NADH:ubiquinone oxidoreductase 24 kD subunit (chain E) (COG1905; EC 7.1.1.2): ACMV_RS03845 (WP_007422600.1, 165 aa), ACMV_RS04770 (WP_007422411.1, 203 aa), ACMV_RS05290 (WP_011941815.1, 157 aa)
  a ubiquinone + NADH + 5 H(+)(in) = a ubiquinol + NAD(+) + 4 H(+)(out)
- NDUFA12, NADH:ubiquinone oxidoreductase NDUFA12 subunit (Leigh syndrome) (COG3761): ACMV_RS00935 (WP_256363798.1, 145 aa)
